Pathway: Lysine degradation - Mycolicibacterium thermoresistibile
KEGG pathway mthn00310
Organism: Mycolicibacterium thermoresistibile (Prokaryotes > Bacteria > Actinomycetota > Mycolicibacterium)
The steps and any description are KEGG's general ones. This genome's genes are matched to them by orthology.
Class: Metabolism > Amino acid metabolism

## Reactions
- 5-Oxopentanoate <=> Glutarate. 5-Oxopentanoate + NAD+ + H2O <=> Glutarate + NADH + H+ (R02401, EC 1.2.1.20). Catalysed by succinate-semialdehyde dehydrogenase / glutarate-semialdehyde dehydrogenase: gabD_1 (4412656_03714), gabD_2 (4412656_03783).
- Glutaryl-CoA => Crotonoyl-CoA. Glutaryl-CoA + Electron-transferring flavoprotein <=> Crotonoyl-CoA + Reduced electron-transferring flavoprotein + CO2 (R02488, EC 1.3.8.6). Catalysed by glutaryl-CoA dehydrogenase: 4412656_03582.
- Crotonoyl-CoA => (S)-3-Hydroxybutanoyl-CoA. (S)-3-Hydroxybutanoyl-CoA <=> Crotonoyl-CoA + H2O (R03026, EC 4.2.1.17). Catalysed by enoyl-CoA hydratase: 4412656_01502, echA8_16 (4412656_02446), 4412656_02952, echA8_25 (4412656_03590); 3-hydroxyacyl-CoA dehydrogenase / enoyl-CoA hydratase / 3-hydroxybutyryl-CoA epimerase: fadJ (4412656_03894).
- (S)-3-Hydroxybutanoyl-CoA <=> Acetoacetyl-CoA. (S)-3-Hydroxybutanoyl-CoA + NAD+ <=> Acetoacetyl-CoA + NADH + H+ (R01975, EC 1.1.1.35). Catalysed by 3-hydroxyacyl-CoA dehydrogenase / enoyl-CoA hydratase / 3-hydroxybutyryl-CoA epimerase: fadJ.
- Acetoacetyl-CoA => Acetyl-CoA. 2 Acetyl-CoA <=> CoA + Acetoacetyl-CoA (R00238, EC 2.3.1.9). Catalysed by acetyl-CoA C-acetyltransferase: fadI (4412656_00259), 4412656_00401, 4412656_00403, thlA_1 (4412656_01414), phbA (4412656_01426), 4412656_02282, pcaF_1 (4412656_03009), thlA_2 (4412656_03112), 4412656_03154, pcaF_2 (4412656_03199), pcaF_3 (4412656_03246), pcaF_4 (4412656_03468), 4412656_03500, thlA_3 (4412656_03587), 4412656_03772, fadA_4 (4412656_03895), 4412656_04040.
- Enzyme N6-(dihydrolipoyl)lysine => Enzyme N6-(lipoyl)lysine. Enzyme N6-(dihydrolipoyl)lysine + NAD+ <=> Enzyme N6-(lipoyl)lysine + NADH + H+ (R07618, EC 1.8.1.4). Catalysed by dihydrolipoyl dehydrogenase: lpd (4412656_00559).
- 4-Trimethylammoniobutanal => 4-Trimethylammoniobutanoate. 4-Trimethylammoniobutanal + NAD+ + H2O <=> 4-Trimethylammoniobutanoate + NADH + H+ (R03283, EC 1.2.1.3). Catalysed by aldehyde dehydrogenase (NAD+): calB_1 (4412656_00126), 4412656_00234, calB_2 (4412656_00421), 4412656_00732, aldA_1 (4412656_00744), 4412656_00804, aldA_2 (4412656_01271), 4412656_01439, 4412656_01646, aldA_2 (4412656_02174), aldA_3 (4412656_02486), 4412656_02917, 4412656_03012, aldA_4 (4412656_03209), betB (4412656_03233), 4412656_03239, 4412656_03345, 4412656_03820, aldA_5 (4412656_03984).
